AGORA2 Anaerotruncus colihominis ERR1022453: Valine, leucine, and isoleucine metabolism
Organism: Anaerotruncus colihominis ERR1022453
18 reactions and 17 genes.

1. acyl-CoA dehydrogenase (Isobutiryl-CoA), EC 1.3.8.1
   2 isobutyryl-CoA(4-) + O2 -> 2 2-Methylprop-2-enoyl-CoA + 2 H2O  (cytosol)
   Genes: ERR1022453.contigs.RAST.CDS.1744 or ERR1022453.contigs.RAST.CDS.3579

2. 3 hydroxyisobutyrate dehydrogenase, EC 1.1.1.31
   3-hydroxy-2-methylpropanoate + NAD+ -> 2-methyl-3-oxopropanoate + H+ + NADH  (cytosol)
   Genes: ERR1022453.contigs.RAST.CDS.3732 or ERR1022453.contigs.RAST.CDS.1743

3. Isoleucine Transaminase, EC 2.6.1.42
   2-Oxoglutarate + L-isoleucine <-> 3-methyl-2-oxopentanoate + L-glutamate  (cytosol)
   Genes: ERR1022453.contigs.RAST.CDS.3842

4. 2-oxoisovalerate dehydrogenase (acylating; 3-methyl-2-oxopentanoate), EC 1.2.1.25
   3-methyl-2-oxopentanoate + CoA + NAD+ -> 2-methylbutanoyl-CoA(4-) + CO2 + NADH  (cytosol)

5. (S)-2-methylbutanoyl-CoA:oxygen 2,3-oxidoreductase, EC 1.3.8.1
   2 2-methylbutanoyl-CoA(4-) + O2 -> 2 2-methylcrotonoyl-CoA(4-) + 2 H2O  (cytosol)
   Genes: ERR1022453.contigs.RAST.CDS.1744 or ERR1022453.contigs.RAST.CDS.3579

6. Leucine Transaminase, EC 2.6.1.42, 2.6.1.6, 2.6.1.67
   2-Oxoglutarate + L-leucine <-> 4-methyl-2-oxopentanoate + L-glutamate  (cytosol)
   Genes: ERR1022453.contigs.RAST.CDS.3842

7. 2-oxoisovalerate dehydrogenase (acylating; 4-methyl-2-oxopentaoate), EC 1.2.1.25
   4-methyl-2-oxopentanoate + CoA + NAD+ <-> CO2 + Isovaleryl-CoA + NADH  (cytosol)

8. Valine Transaminase, EC 2.6.1.42, 2.6.1.6
   2-Oxoglutarate + L-valine <-> 3-methyl-2-oxobutanoate + L-glutamate  (cytosol)
   Genes: ERR1022453.contigs.RAST.CDS.3842

9. 3-methyl-2-oxobutanoate synthase, EC 2.3.3.13, 4.1.3.12
   3-Carboxy-3-hydroxy-4-methylpentanoate + CoA + H+ <-> 3-methyl-2-oxobutanoate + Acetyl-CoA + H2O  (cytosol)
   Genes: ERR1022453.contigs.RAST.CDS.3971 or ERR1022453.contigs.RAST.CDS.2084 or ERR1022453.contigs.RAST.CDS.3658

10. 3-isopropylmalate dehydrogenase (EC 1.1.1.85)
   3-Carboxy-2-hydroxy-4-methylpentanoate + NAD+ <-> 3-Carboxy-4-methyl-2-oxopentanoate + H+ + NADH  (cytosol)
   Genes: ERR1022453.contigs.RAST.CDS.3680 or ERR1022453.contigs.RAST.CDS.3161

11. 3-isopropylmalate dehydratase, EC 4.2.1.33
   3-Carboxy-2-hydroxy-4-methylpentanoate <-> 2-Isopropylmaleate + H2O  (cytosol)
   Genes: (ERR1022453.contigs.RAST.CDS.3969 or ERR1022453.contigs.RAST.CDS.3737) or (ERR1022453.contigs.RAST.CDS.3736 or ERR1022453.contigs.RAST.CDS.3970) or ((ERR1022453.contigs.RAST.CDS.3736 or ERR1022453.contigs.RAST.CDS.3970) and (ERR1022453.contigs.RAST.CDS.3969 or ERR1022453.contigs.RAST.CDS.3737))

12. 2-isopropylmalate hydratase, EC 4.2.1.33
   2-Isopropylmaleate + H2O <-> 3-Carboxy-3-hydroxy-4-methylpentanoate  (cytosol)
   Genes: (ERR1022453.contigs.RAST.CDS.3969 or ERR1022453.contigs.RAST.CDS.3737) or (ERR1022453.contigs.RAST.CDS.3736 or ERR1022453.contigs.RAST.CDS.3970) or ((ERR1022453.contigs.RAST.CDS.3970 or ERR1022453.contigs.RAST.CDS.3736) and (ERR1022453.contigs.RAST.CDS.3737 or ERR1022453.contigs.RAST.CDS.3969))

13. 2-Methylacetyl-CoA thiolase, EC 2.3.1.16
   2-methylacetoacetyl-CoA(4-) + CoA -> Acetyl-CoA + Propanoyl-CoA  (cytosol)
   Genes: ERR1022453.contigs.RAST.CDS.1741

14. (S)-2-Aceto-2-hydroxybutanoate pyruvate-lyase (carboxylating), EC 2.2.1.6
   2-Oxobutanoate + Hydroxy ethyl Thiamin diphosphate <-> (S)-2-Aceto-2-hydroxybutanoate + Thiamine diphosphate  (cytosol)
   Genes: ERR1022453.contigs.RAST.CDS.2617 and ERR1022453.contigs.RAST.CDS.2616

15. ketol-acid reductoisomerase (2-Acetolactate), EC 1.1.1.86
   (S)-2-Aceto-2-hydroxybutanoate + H+ + NADPH <-> (R)-2,3-Dihydroxy-3-methylpentanoate + NADP+  (cytosol)

16. Dihydroxy-acid dehydratase (2,3-dihydroxy-3-methylpentanoate), EC 4.2.1.9
   (R)-2,3-Dihydroxy-3-methylpentanoate -> 3-methyl-2-oxopentanoate + H2O  (cytosol)

17. pyruvatethiamin diphosphate acetaldehydetransferase, EC 2.2.1.6
   H+ + Pyruvate + Thiamine diphosphate -> CO2 + Hydroxy ethyl Thiamin diphosphate  (cytosol)
   Genes: ERR1022453.contigs.RAST.CDS.2617 and ERR1022453.contigs.RAST.CDS.2616

18. 2-Acetolactate pyruvate-lyase (carboxylating), EC 2.2.1.6
   (S)-2-Acetolactate + Thiamine diphosphate <-> Hydroxy ethyl Thiamin diphosphate + Pyruvate  (cytosol)
   Genes: ERR1022453.contigs.RAST.CDS.2617 and ERR1022453.contigs.RAST.CDS.2616

Genes: ERR1022453.contigs.RAST.CDS.3971, ERR1022453.contigs.RAST.CDS.2084, ERR1022453.contigs.RAST.CDS.3658, ERR1022453.contigs.RAST.CDS.2617, ERR1022453.contigs.RAST.CDS.2616, ERR1022453.contigs.RAST.CDS.1744, ERR1022453.contigs.RAST.CDS.3579, ERR1022453.contigs.RAST.CDS.3732, ERR1022453.contigs.RAST.CDS.1743, ERR1022453.contigs.RAST.CDS.3842, ERR1022453.contigs.RAST.CDS.3680, ERR1022453.contigs.RAST.CDS.3161, ERR1022453.contigs.RAST.CDS.3969, ERR1022453.contigs.RAST.CDS.3737, ERR1022453.contigs.RAST.CDS.3736, ERR1022453.contigs.RAST.CDS.3970, ERR1022453.contigs.RAST.CDS.1741